Nucleotides and nucleic acids in Phycicoccus cremeus CGMCC 1 6963
Subsystem of EMBL GEMs Phycicoccus cremeus CGMCC 1 6963, a genome-scale metabolic model of Phycicoccus cremeus CGMCC 1 6963. It holds 5 reactions and 1 gene.
The model file names no subsystems; reactions are grouped by the subsystem or pathway that their identifiers have in BiGG, VMH, KEGG or MetaCyc, so a group may be only a fragment of its pathway.

- H2O + 3'-AMP → Adenosine + Phosphate in the cytosol. 3  nucleotidase  3  AMP (EC 3.1.3.6), encoded by WP_091758236.1.
- H2O + 3'-UMP → Phosphate + Uridine in the cytosol. 3  nucleotidase  3  UMP (EC 3.1.3.6), encoded by WP_091758236.1.
- H2O + 3'-cmp → Cytidine + Phosphate in the cytosol. 3  nucleotidase  3  cMP (EC 3.1.3.6), encoded by WP_091758236.1.
- H2O + 3'-GMP → Guanosine + Phosphate in the cytosol. 3  nucleotidase  guanosine 3  phosphate (EC 3.1.3.6), encoded by WP_091758236.1.
- ATP + Deoxycytidine → ADP + DCMP + H+ in the cytosol. Deoxycytidine kinase (EC 2.7.1.145, 2.7.1.213, 2.7.1.74), no gene assigned.